LPS lipid A biosynthesis in Shewanella sediminis HAW-EB3

Class: Bacterial outer membrane biogenesis. Proteins placed by automatic annotation (unreviewed entries).

Member: UDP-3-O-(3-hydroxymyristoyl)glucosamine N-acyltransferase (EC 2.3.1.191). Genes: lpxD (Ssed_3151, A8FY32)
  a UDP-3-O-[(3R)-3-hydroxyacyl]-alpha-D-glucosamine + a (3R)-hydroxyacyl-[ACP] = a UDP-2-N,3-O-bis[(3R)-3-hydroxyacyl]-alpha-D-glucosamine + holo-[ACP] + H(+) [RHEA:53836]
